RNA processing > ribonuclease activities > RNA-dependent RNase P complex > component RPP25/POP6 or RPP20/POP7
Solanum tuberosum, MapMan bin assignment (PLAZA 5.0)

Identifier: 16.6.3.6
Parent bin: RNA processing > ribonuclease activities > RNA-dependent RNase P complex

Genes assigned to this bin (5):
LOC102587675, LOC102602957, LOC102579263, LOC102582242, PGSC0003DMG400003423
